Regulon: Pavir.5KG667500 targets (part 5 of 6)
Species: Panicum virgatum
Database: PlantRegMap

Genes with the motif in their promoter, continued:
Pavir.7KG369300, Pavir.7KG370800, Pavir.7KG371600, Pavir.7KG371900, Pavir.7KG372100, Pavir.7KG372900, Pavir.7KG373300, Pavir.7KG373700, Pavir.7KG374200, Pavir.7KG374500, Pavir.7KG375800, Pavir.7KG377900, Pavir.7KG382400, Pavir.7KG382800, Pavir.7KG384300, Pavir.7KG386000, Pavir.7KG386500, Pavir.7KG387700, Pavir.7KG388100, Pavir.7KG389100, Pavir.7KG391800, Pavir.7KG392700, Pavir.7KG394000, Pavir.7KG394600, Pavir.7KG395200,
Pavir.7KG395700, Pavir.7KG396300, Pavir.7KG396400, Pavir.7KG396900, Pavir.7KG399000, Pavir.7KG399100, Pavir.7KG400700, Pavir.7KG402900, Pavir.7KG404300, Pavir.7KG404500, Pavir.7KG404700, Pavir.7KG404800, Pavir.7KG406200, Pavir.7KG406900, Pavir.7KG407400, Pavir.7KG407700, Pavir.7KG408800, Pavir.7KG409400, Pavir.7KG410700, Pavir.7KG412000, Pavir.7KG412100, Pavir.7KG412300, Pavir.7KG413000, Pavir.7KG413100, Pavir.7KG414400,
Pavir.7KG414800, Pavir.7KG415100, Pavir.7KG416300, Pavir.7KG416600, Pavir.7KG416700, Pavir.7KG416800, Pavir.7KG418100, Pavir.7KG418900, Pavir.7KG420200, Pavir.7KG422600, Pavir.7KG423200, Pavir.7KG423500, Pavir.7KG424000, Pavir.7KG424200, Pavir.7KG425600, Pavir.7KG426400, Pavir.7KG427200, Pavir.7KG430500, Pavir.7KG431800, Pavir.7KG432000, Pavir.7KG435400, Pavir.7NG001900, Pavir.7NG002000, Pavir.7NG002900, Pavir.7NG003700,
Pavir.7NG003800, Pavir.7NG004600, Pavir.7NG005000, Pavir.7NG005200, Pavir.7NG005500, Pavir.7NG007000, Pavir.7NG010100, Pavir.7NG011500, Pavir.7NG013100, Pavir.7NG013300, Pavir.7NG014200, Pavir.7NG015800, Pavir.7NG015900, Pavir.7NG016400, Pavir.7NG016700, Pavir.7NG017000, Pavir.7NG018800, Pavir.7NG020300, Pavir.7NG021000, Pavir.7NG021400, Pavir.7NG022000, Pavir.7NG022400, Pavir.7NG022600, Pavir.7NG023300, Pavir.7NG024500,
Pavir.7NG024800, Pavir.7NG026900, Pavir.7NG029500, Pavir.7NG029600, Pavir.7NG030800, Pavir.7NG032900, Pavir.7NG033300, Pavir.7NG033500, Pavir.7NG034200, Pavir.7NG034900, Pavir.7NG036000, Pavir.7NG036500, Pavir.7NG037900, Pavir.7NG038800, Pavir.7NG039800, Pavir.7NG040100, Pavir.7NG040900, Pavir.7NG041000, Pavir.7NG041400, Pavir.7NG041700, Pavir.7NG042100, Pavir.7NG044800, Pavir.7NG045600, Pavir.7NG046000, Pavir.7NG046100,
Pavir.7NG046900, Pavir.7NG047000, Pavir.7NG050600, Pavir.7NG053700, Pavir.7NG055400, Pavir.7NG056100, Pavir.7NG056500, Pavir.7NG057600, Pavir.7NG060600, Pavir.7NG061700, Pavir.7NG062300, Pavir.7NG062700, Pavir.7NG063800, Pavir.7NG067200, Pavir.7NG067800, Pavir.7NG069800, Pavir.7NG071100, Pavir.7NG071300, Pavir.7NG071400, Pavir.7NG072500, Pavir.7NG072900, Pavir.7NG073200, Pavir.7NG073400, Pavir.7NG075200, Pavir.7NG078200,
Pavir.7NG078300, Pavir.7NG078800, Pavir.7NG080200, Pavir.7NG081000, Pavir.7NG081400, Pavir.7NG082100, Pavir.7NG086400, Pavir.7NG087900, Pavir.7NG088000, Pavir.7NG090600, Pavir.7NG090800, Pavir.7NG093400, Pavir.7NG096000, Pavir.7NG096700, Pavir.7NG096900, Pavir.7NG099500, Pavir.7NG100200, Pavir.7NG100900, Pavir.7NG101300, Pavir.7NG101900, Pavir.7NG102300, Pavir.7NG102600, Pavir.7NG102900, Pavir.7NG103400, Pavir.7NG103600,
Pavir.7NG104800, Pavir.7NG106100, Pavir.7NG106200, Pavir.7NG109600, Pavir.7NG109900, Pavir.7NG110400, Pavir.7NG110800, Pavir.7NG111400, Pavir.7NG111700, Pavir.7NG112900, Pavir.7NG114500, Pavir.7NG116400, Pavir.7NG120400, Pavir.7NG121000, Pavir.7NG121600, Pavir.7NG122500, Pavir.7NG122800, Pavir.7NG124600, Pavir.7NG124700, Pavir.7NG124800, Pavir.7NG125200, Pavir.7NG125300, Pavir.7NG125600, Pavir.7NG126100, Pavir.7NG128700,
Pavir.7NG129300, Pavir.7NG131500, Pavir.7NG132400, Pavir.7NG132900, Pavir.7NG133200, Pavir.7NG135900, Pavir.7NG138000, Pavir.7NG138700, Pavir.7NG138900, Pavir.7NG139200, Pavir.7NG139600, Pavir.7NG140100, Pavir.7NG141500, Pavir.7NG144500, Pavir.7NG144600, Pavir.7NG144700, Pavir.7NG145700, Pavir.7NG146100, Pavir.7NG147900, Pavir.7NG148500, Pavir.7NG149000, Pavir.7NG149500, Pavir.7NG151200, Pavir.7NG152200, Pavir.7NG153100,
Pavir.7NG153600, Pavir.7NG156700, Pavir.7NG158200, Pavir.7NG158500, Pavir.7NG158700, Pavir.7NG159500, Pavir.7NG161600, Pavir.7NG163300, Pavir.7NG163400, Pavir.7NG163900, Pavir.7NG164400, Pavir.7NG167800, Pavir.7NG168800, Pavir.7NG169500, Pavir.7NG173200, Pavir.7NG174300, Pavir.7NG175200, Pavir.7NG175600, Pavir.7NG176400, Pavir.7NG177900, Pavir.7NG180000, Pavir.7NG180800, Pavir.7NG181300, Pavir.7NG181400, Pavir.7NG181600,
Pavir.7NG182600, Pavir.7NG183500, Pavir.7NG183700, Pavir.7NG184100, Pavir.7NG186600, Pavir.7NG186800, Pavir.7NG187100, Pavir.7NG187800, Pavir.7NG189800, Pavir.7NG191300, Pavir.7NG191400, Pavir.7NG191500, Pavir.7NG192000, Pavir.7NG193400, Pavir.7NG193500, Pavir.7NG194200, Pavir.7NG194300, Pavir.7NG195100, Pavir.7NG196900, Pavir.7NG197900, Pavir.7NG201700, Pavir.7NG203200, Pavir.7NG203600, Pavir.7NG204700, Pavir.7NG206000,
Pavir.7NG208300, Pavir.7NG209700, Pavir.7NG210000, Pavir.7NG211500, Pavir.7NG212400, Pavir.7NG213500, Pavir.7NG214000, Pavir.7NG214200, Pavir.7NG216700, Pavir.7NG216900, Pavir.7NG217900, Pavir.7NG218500, Pavir.7NG222100, Pavir.7NG223200, Pavir.7NG223300, Pavir.7NG224500, Pavir.7NG225500, Pavir.7NG225900, Pavir.7NG227500, Pavir.7NG227800, Pavir.7NG231000, Pavir.7NG233100, Pavir.7NG233200, Pavir.7NG236800, Pavir.7NG237100,
Pavir.7NG237300, Pavir.7NG237600, Pavir.7NG238100, Pavir.7NG238700, Pavir.7NG239100, Pavir.7NG239400, Pavir.7NG239800, Pavir.7NG241700, Pavir.7NG242600, Pavir.7NG244000, Pavir.7NG244300, Pavir.7NG245700, Pavir.7NG246600, Pavir.7NG248200, Pavir.7NG249000, Pavir.7NG251400, Pavir.7NG251600, Pavir.7NG253600, Pavir.7NG254700, Pavir.7NG255200, Pavir.7NG255700, Pavir.7NG255900, Pavir.7NG257600, Pavir.7NG259400, Pavir.7NG259500,
Pavir.7NG260200, Pavir.7NG261200, Pavir.7NG264300, Pavir.7NG266600, Pavir.7NG267200, Pavir.7NG267300, Pavir.7NG267700, Pavir.7NG269200, Pavir.7NG269900, Pavir.7NG270000, Pavir.7NG270700, Pavir.7NG270800, Pavir.7NG271100, Pavir.7NG272000, Pavir.7NG273000, Pavir.7NG273100, Pavir.7NG274400, Pavir.7NG276000, Pavir.7NG278000, Pavir.7NG279400, Pavir.7NG282400, Pavir.7NG283100, Pavir.7NG283400, Pavir.7NG283700, Pavir.7NG284400,
Pavir.7NG285400, Pavir.7NG285500, Pavir.7NG286100, Pavir.7NG286300, Pavir.7NG287200, Pavir.7NG287900, Pavir.7NG288100, Pavir.7NG289100, Pavir.7NG289200, Pavir.7NG290000, Pavir.7NG292700, Pavir.7NG293800, Pavir.7NG294100, Pavir.7NG295800, Pavir.7NG296200, Pavir.7NG297200, Pavir.7NG299700, Pavir.7NG302400, Pavir.7NG303200, Pavir.7NG303800, Pavir.7NG304900, Pavir.7NG306400, Pavir.7NG307600, Pavir.7NG308000, Pavir.7NG308400,
Pavir.7NG308600, Pavir.7NG308800, Pavir.7NG308900, Pavir.7NG309300, Pavir.7NG310500, Pavir.7NG313500, Pavir.7NG313600, Pavir.7NG313900, Pavir.7NG314200, Pavir.7NG315400, Pavir.7NG315500, Pavir.7NG319500, Pavir.7NG322300, Pavir.7NG322400, Pavir.7NG323600, Pavir.7NG326000, Pavir.7NG333800, Pavir.7NG335600, Pavir.7NG335700, Pavir.7NG336000, Pavir.7NG337100, Pavir.7NG337300, Pavir.7NG338700, Pavir.7NG339200, Pavir.7NG339600,
Pavir.7NG340400, Pavir.7NG340700, Pavir.7NG341800, Pavir.7NG342100, Pavir.7NG343800, Pavir.7NG346400, Pavir.7NG349000, Pavir.7NG349500, Pavir.7NG350100, Pavir.7NG350600, Pavir.7NG352400, Pavir.7NG353700, Pavir.7NG354000, Pavir.7NG354100, Pavir.7NG354200, Pavir.7NG354400, Pavir.7NG354500, Pavir.7NG354800, Pavir.7NG360000, Pavir.7NG360200, Pavir.7NG361400, Pavir.7NG362300, Pavir.7NG364300, Pavir.7NG364800, Pavir.7NG365400,
Pavir.7NG365500, Pavir.7NG366100, Pavir.7NG366200, Pavir.7NG366800, Pavir.7NG368200, Pavir.7NG369700, Pavir.7NG371400, Pavir.7NG371700, Pavir.7NG371900, Pavir.7NG373700, Pavir.7NG374000, Pavir.7NG374600, Pavir.7NG375800, Pavir.7NG379600, Pavir.7NG380600, Pavir.7NG380700, Pavir.7NG380900, Pavir.7NG381100, Pavir.7NG383000, Pavir.7NG383500, Pavir.7NG383700, Pavir.7NG387500, Pavir.7NG388400, Pavir.7NG390900, Pavir.7NG391600,
Pavir.7NG392200, Pavir.7NG392300, Pavir.7NG393100, Pavir.7NG393300, Pavir.7NG394400, Pavir.7NG395900, Pavir.7NG397800, Pavir.7NG399800, Pavir.7NG400900, Pavir.7NG401100, Pavir.7NG403500, Pavir.7NG405900, Pavir.7NG406100, Pavir.7NG406500, Pavir.7NG406800, Pavir.7NG407200, Pavir.7NG408400, Pavir.7NG409600, Pavir.7NG411400, Pavir.7NG411500, Pavir.7NG412400, Pavir.7NG413900, Pavir.7NG414000, Pavir.7NG414200, Pavir.7NG414300,
Pavir.7NG414700, Pavir.7NG415000, Pavir.7NG415500, Pavir.7NG416700, Pavir.7NG417600, Pavir.7NG418000, Pavir.7NG419200, Pavir.7NG421500, Pavir.7NG423900, Pavir.7NG424100, Pavir.7NG424700, Pavir.7NG424800, Pavir.7NG426200, Pavir.7NG426300, Pavir.7NG427000, Pavir.7NG427700, Pavir.7NG428100, Pavir.7NG428300, Pavir.7NG431400, Pavir.7NG433700, Pavir.7NG434600, Pavir.7NG435300, Pavir.7NG435900, Pavir.7NG437900, Pavir.7NG438100,
Pavir.7NG440600, Pavir.7NG441600, Pavir.7NG442400, Pavir.7NG442600, Pavir.7NG443200, Pavir.7NG445900, Pavir.7NG446300, Pavir.7NG446800, Pavir.7NG448400, Pavir.7NG449100, Pavir.8KG001100, Pavir.8KG002200, Pavir.8KG002900, Pavir.8KG003300, Pavir.8KG003800, Pavir.8KG006800, Pavir.8KG007400, Pavir.8KG010700, Pavir.8KG010900, Pavir.8KG011000, Pavir.8KG011600, Pavir.8KG011900, Pavir.8KG012000, Pavir.8KG012600, Pavir.8KG014300,
Pavir.8KG015900, Pavir.8KG016600, Pavir.8KG017300, Pavir.8KG017400, Pavir.8KG018700, Pavir.8KG021400, Pavir.8KG022100, Pavir.8KG023000, Pavir.8KG023100, Pavir.8KG024200, Pavir.8KG028100, Pavir.8KG030200, Pavir.8KG030300, Pavir.8KG030800, Pavir.8KG031100, Pavir.8KG031800, Pavir.8KG034000, Pavir.8KG034400, Pavir.8KG037900, Pavir.8KG038100, Pavir.8KG039400, Pavir.8KG040800, Pavir.8KG041800, Pavir.8KG043400, Pavir.8KG043600,
Pavir.8KG049000, Pavir.8KG050100, Pavir.8KG052900, Pavir.8KG054000, Pavir.8KG055400, Pavir.8KG055600, Pavir.8KG055700, Pavir.8KG058700, Pavir.8KG059600, Pavir.8KG062300, Pavir.8KG062800, Pavir.8KG063100, Pavir.8KG064500, Pavir.8KG064800, Pavir.8KG065100, Pavir.8KG067200, Pavir.8KG067600, Pavir.8KG067700, Pavir.8KG067800, Pavir.8KG068100, Pavir.8KG068800, Pavir.8KG070000, Pavir.8KG070400, Pavir.8KG071400, Pavir.8KG071800,
Pavir.8KG073400, Pavir.8KG073900, Pavir.8KG076200, Pavir.8KG076600, Pavir.8KG077100, Pavir.8KG077900, Pavir.8KG078400, Pavir.8KG079800, Pavir.8KG079900, Pavir.8KG080200, Pavir.8KG080800, Pavir.8KG081100, Pavir.8KG083500, Pavir.8KG083900, Pavir.8KG086400, Pavir.8KG088600, Pavir.8KG089300, Pavir.8KG090900, Pavir.8KG091000, Pavir.8KG091300, Pavir.8KG091500, Pavir.8KG092800, Pavir.8KG094400, Pavir.8KG094600, Pavir.8KG094800,
Pavir.8KG095700, Pavir.8KG095900, Pavir.8KG096000, Pavir.8KG098600, Pavir.8KG100000, Pavir.8KG100300, Pavir.8KG101400, Pavir.8KG101700, Pavir.8KG105600, Pavir.8KG107600, Pavir.8KG108000, Pavir.8KG112800, Pavir.8KG113400, Pavir.8KG114200, Pavir.8KG116800, Pavir.8KG117100, Pavir.8KG117200, Pavir.8KG119200, Pavir.8KG119800, Pavir.8KG120300, Pavir.8KG121200, Pavir.8KG121500, Pavir.8KG122100, Pavir.8KG122300, Pavir.8KG122800,
Pavir.8KG126400, Pavir.8KG126600, Pavir.8KG127500, Pavir.8KG129300, Pavir.8KG129900, Pavir.8KG131300, Pavir.8KG134000, Pavir.8KG134500, Pavir.8KG134900, Pavir.8KG135100, Pavir.8KG135400, Pavir.8KG141400, Pavir.8KG141600, Pavir.8KG145300, Pavir.8KG146000, Pavir.8KG147200, Pavir.8KG147300, Pavir.8KG147400, Pavir.8KG148100, Pavir.8KG149200, Pavir.8KG149600, Pavir.8KG149700, Pavir.8KG150700, Pavir.8KG154400, Pavir.8KG154500,
Pavir.8KG155100, Pavir.8KG155500, Pavir.8KG156200, Pavir.8KG156800, Pavir.8KG156900, Pavir.8KG158700, Pavir.8KG159100, Pavir.8KG159200, Pavir.8KG160000, Pavir.8KG160400, Pavir.8KG163200, Pavir.8KG165200, Pavir.8KG165300, Pavir.8KG165700, Pavir.8KG166200, Pavir.8KG166300, Pavir.8KG168000, Pavir.8KG171900, Pavir.8KG172200, Pavir.8KG173900, Pavir.8KG175700, Pavir.8KG175800, Pavir.8KG177800, Pavir.8KG178200, Pavir.8KG178900,
Pavir.8KG180100, Pavir.8KG180500, Pavir.8KG181400, Pavir.8KG182700, Pavir.8KG182800, Pavir.8KG183600, Pavir.8KG183700, Pavir.8KG183800, Pavir.8KG184200, Pavir.8KG185500, Pavir.8KG186300, Pavir.8KG190600, Pavir.8KG192600, Pavir.8KG197700, Pavir.8KG198900, Pavir.8KG202300, Pavir.8KG202600, Pavir.8KG202800, Pavir.8KG202900, Pavir.8KG203500, Pavir.8KG203600, Pavir.8KG205300, Pavir.8KG205700, Pavir.8KG207700, Pavir.8KG208400,
Pavir.8KG209800, Pavir.8KG210400, Pavir.8KG211700, Pavir.8KG212400, Pavir.8KG213100, Pavir.8KG214000, Pavir.8KG214600, Pavir.8KG215300, Pavir.8KG217300, Pavir.8KG219000, Pavir.8KG219100, Pavir.8KG221300, Pavir.8KG223800, Pavir.8KG225700, Pavir.8KG225900, Pavir.8KG227000, Pavir.8KG227700, Pavir.8KG227800, Pavir.8KG231500, Pavir.8KG236100, Pavir.8KG236600, Pavir.8KG237800, Pavir.8KG240600, Pavir.8KG242700, Pavir.8KG243000,
Pavir.8KG243300, Pavir.8KG243800, Pavir.8KG244000, Pavir.8KG244800, Pavir.8KG244900, Pavir.8KG245100, Pavir.8KG245600, Pavir.8KG245700, Pavir.8KG248400, Pavir.8KG249100, Pavir.8KG249700, Pavir.8KG250500, Pavir.8KG252100, Pavir.8KG252500, Pavir.8KG253600, Pavir.8KG256000, Pavir.8KG256100, Pavir.8KG256300, Pavir.8KG258900, Pavir.8KG260900, Pavir.8KG263700, Pavir.8KG266900, Pavir.8KG269400, Pavir.8KG272200, Pavir.8KG272900,
Pavir.8KG273000, Pavir.8KG273200, Pavir.8KG274000, Pavir.8KG277400, Pavir.8KG279000, Pavir.8KG279100, Pavir.8KG279400, Pavir.8KG279900, Pavir.8KG280800, Pavir.8KG282900, Pavir.8KG283700, Pavir.8KG285500, Pavir.8KG285600, Pavir.8KG287300, Pavir.8KG289600, Pavir.8KG290900, Pavir.8KG292600, Pavir.8KG292900, Pavir.8KG295100, Pavir.8KG297100, Pavir.8KG299900, Pavir.8KG300000, Pavir.8KG300100, Pavir.8KG300900, Pavir.8KG301100,
Pavir.8KG301200, Pavir.8KG302100, Pavir.8KG302900, Pavir.8KG303200, Pavir.8KG303300, Pavir.8KG305600, Pavir.8KG306100, Pavir.8KG306300, Pavir.8KG306500, Pavir.8KG309700, Pavir.8KG310300, Pavir.8KG310800, Pavir.8KG311000, Pavir.8KG312000, Pavir.8KG316200, Pavir.8KG316300, Pavir.8KG316500, Pavir.8KG317700, Pavir.8KG320400, Pavir.8KG324300, Pavir.8KG324400, Pavir.8KG330400, Pavir.8KG330500, Pavir.8KG330800, Pavir.8KG331600,
Pavir.8KG334200, Pavir.8KG337500, Pavir.8KG340100, Pavir.8KG342400, Pavir.8KG343900, Pavir.8KG344600, Pavir.8KG346800, Pavir.8KG347600, Pavir.8KG349300, Pavir.8KG350500, Pavir.8KG350900, Pavir.8KG352700, Pavir.8KG353600, Pavir.8KG354100, Pavir.8KG354600, Pavir.8KG355000, Pavir.8KG356800, Pavir.8KG357000, Pavir.8KG359700, Pavir.8KG359900, Pavir.8KG363100, Pavir.8KG364200, Pavir.8KG366100, Pavir.8KG366200, Pavir.8KG366500,
Pavir.8KG367200, Pavir.8KG368700, Pavir.8KG369100, Pavir.8KG369800, Pavir.8KG371100, Pavir.8KG371500, Pavir.8KG372600, Pavir.8KG373500, Pavir.8KG374800, Pavir.8KG375100, Pavir.8KG375400, Pavir.8KG376700, Pavir.8KG377000, Pavir.8KG378400, Pavir.8KG378700, Pavir.8KG378900, Pavir.8KG379300, Pavir.8KG379900, Pavir.8KG381000, Pavir.8KG382000, Pavir.8KG382100, Pavir.8KG382300, Pavir.8KG382500, Pavir.8KG383300, Pavir.8KG383600,
Pavir.8KG384000, Pavir.8KG384500, Pavir.8KG386300, Pavir.8KG387100, Pavir.8KG387200, Pavir.8KG389500, Pavir.8KG390900, Pavir.8KG391900, Pavir.8KG393000, Pavir.8KG395300, Pavir.8KG395900, Pavir.8KG398600, Pavir.8KG399400, Pavir.8KG400100, Pavir.8NG001300, Pavir.8NG001400, Pavir.8NG002100, Pavir.8NG002400, Pavir.8NG003100, Pavir.8NG003600, Pavir.8NG003700, Pavir.8NG005300, Pavir.8NG005800, Pavir.8NG005900, Pavir.8NG008400,
Pavir.8NG011700, Pavir.8NG011900, Pavir.8NG012400, Pavir.8NG012800, Pavir.8NG014800, Pavir.8NG016300, Pavir.8NG018900, Pavir.8NG019200, Pavir.8NG019300, Pavir.8NG019400, Pavir.8NG022400, Pavir.8NG023700, Pavir.8NG026400, Pavir.8NG028700, Pavir.8NG029200, Pavir.8NG031000, Pavir.8NG032100, Pavir.8NG032200, Pavir.8NG032300, Pavir.8NG032600, Pavir.8NG032800, Pavir.8NG032900, Pavir.8NG037300, Pavir.8NG038100, Pavir.8NG038200,
Pavir.8NG038900, Pavir.8NG039000, Pavir.8NG041600, Pavir.8NG041700, Pavir.8NG041800, Pavir.8NG045600, Pavir.8NG046200, Pavir.8NG047000, Pavir.8NG048500, Pavir.8NG048900, Pavir.8NG049500, Pavir.8NG049800, Pavir.8NG050100, Pavir.8NG051500, Pavir.8NG051800, Pavir.8NG054200, Pavir.8NG054400, Pavir.8NG055800, Pavir.8NG057500, Pavir.8NG060100, Pavir.8NG060500, Pavir.8NG061000, Pavir.8NG062700, Pavir.8NG063000, Pavir.8NG065500,
Pavir.8NG066600, Pavir.8NG067300, Pavir.8NG067800, Pavir.8NG069500, Pavir.8NG071300, Pavir.8NG072100, Pavir.8NG072400, Pavir.8NG075700, Pavir.8NG075800, Pavir.8NG077300, Pavir.8NG078900, Pavir.8NG080200, Pavir.8NG082600, Pavir.8NG082800, Pavir.8NG085100, Pavir.8NG086000, Pavir.8NG087100, Pavir.8NG089200, Pavir.8NG091600, Pavir.8NG091800, Pavir.8NG092400, Pavir.8NG094200, Pavir.8NG094800, Pavir.8NG095600, Pavir.8NG096700,
Pavir.8NG097700, Pavir.8NG099500, Pavir.8NG100600, Pavir.8NG100700, Pavir.8NG101200, Pavir.8NG101300, Pavir.8NG102500, Pavir.8NG102700, Pavir.8NG103800, Pavir.8NG104400, Pavir.8NG106300, Pavir.8NG107000, Pavir.8NG107700, Pavir.8NG109700, Pavir.8NG110000, Pavir.8NG112100, Pavir.8NG113800, Pavir.8NG115900, Pavir.8NG116800, Pavir.8NG116900, Pavir.8NG117700, Pavir.8NG119000, Pavir.8NG119200, Pavir.8NG119900, Pavir.8NG121100,
Pavir.8NG121200, Pavir.8NG121400, Pavir.8NG121500, Pavir.8NG123600, Pavir.8NG124200, Pavir.8NG127800, Pavir.8NG128300, Pavir.8NG128600, Pavir.8NG128800, Pavir.8NG128900, Pavir.8NG130000, Pavir.8NG130900, Pavir.8NG131000, Pavir.8NG131300, Pavir.8NG131900, Pavir.8NG135300, Pavir.8NG135600, Pavir.8NG136000, Pavir.8NG136300, Pavir.8NG136500, Pavir.8NG136700, Pavir.8NG140300, Pavir.8NG140600, Pavir.8NG141700, Pavir.8NG142300,
Pavir.8NG142900, Pavir.8NG144500, Pavir.8NG145800, Pavir.8NG151300, Pavir.8NG151600, Pavir.8NG152800, Pavir.8NG152900, Pavir.8NG153300, Pavir.8NG153400, Pavir.8NG153700, Pavir.8NG156700, Pavir.8NG159600, Pavir.8NG160200, Pavir.8NG161000, Pavir.8NG167300, Pavir.8NG168100, Pavir.8NG171100, Pavir.8NG173000, Pavir.8NG174400, Pavir.8NG174700, Pavir.8NG175700, Pavir.8NG176100, Pavir.8NG178400, Pavir.8NG181300, Pavir.8NG182100,
Pavir.8NG182500, Pavir.8NG183800, Pavir.8NG185300, Pavir.8NG186800, Pavir.8NG187200, Pavir.8NG188600, Pavir.8NG190200, Pavir.8NG192200, Pavir.8NG192500, Pavir.8NG193500, Pavir.8NG193800, Pavir.8NG195000, Pavir.8NG204700, Pavir.8NG205300, Pavir.8NG206200, Pavir.8NG208300, Pavir.8NG212500, Pavir.8NG213400, Pavir.8NG213700, Pavir.8NG216100, Pavir.8NG222800, Pavir.8NG224500, Pavir.8NG224900, Pavir.8NG225100, Pavir.8NG225300,
Pavir.8NG227200, Pavir.8NG228100, Pavir.8NG228200, Pavir.8NG228900, Pavir.8NG230300, Pavir.8NG233700, Pavir.8NG233900, Pavir.8NG235000, Pavir.8NG235300, Pavir.8NG235800, Pavir.8NG237200, Pavir.8NG238000, Pavir.8NG238400, Pavir.8NG239000, Pavir.8NG241200, Pavir.8NG241500, Pavir.8NG243000, Pavir.8NG243200, Pavir.8NG243500, Pavir.8NG244100, Pavir.8NG245700, Pavir.8NG246700, Pavir.8NG247500, Pavir.8NG247600, Pavir.8NG248500,
Pavir.8NG249600, Pavir.8NG250900, Pavir.8NG251900, Pavir.8NG253700, Pavir.8NG254400, Pavir.8NG255100, Pavir.8NG255300, Pavir.8NG257200, Pavir.8NG258400, Pavir.8NG259700, Pavir.8NG260200, Pavir.8NG261400, Pavir.8NG262300, Pavir.8NG262400, Pavir.8NG262600, Pavir.8NG262700, Pavir.8NG265300, Pavir.8NG265400, Pavir.8NG266000, Pavir.8NG266200, Pavir.8NG266700, Pavir.8NG267200, Pavir.8NG270700, Pavir.8NG271200, Pavir.8NG271800,
Pavir.8NG274100, Pavir.8NG274300, Pavir.8NG274400, Pavir.8NG275600, Pavir.8NG276100, Pavir.8NG276600, Pavir.8NG277100, Pavir.8NG277400, Pavir.8NG277800, Pavir.8NG278200, Pavir.8NG279400, Pavir.8NG280100, Pavir.8NG282500, Pavir.8NG283300, Pavir.8NG284800, Pavir.8NG285400, Pavir.8NG288500, Pavir.8NG288800, Pavir.8NG292000, Pavir.8NG293000, Pavir.8NG294400, Pavir.8NG298300, Pavir.8NG299100, Pavir.8NG299300, Pavir.8NG299400,
Pavir.8NG301200, Pavir.8NG303100, Pavir.8NG305000, Pavir.8NG305800, Pavir.8NG306400, Pavir.8NG308300, Pavir.8NG309300, Pavir.8NG311400, Pavir.8NG311500, Pavir.8NG314200, Pavir.8NG315700, Pavir.8NG316800, Pavir.8NG317000, Pavir.8NG317600, Pavir.8NG318100, Pavir.8NG318200, Pavir.8NG321400, Pavir.8NG322700, Pavir.8NG323300, Pavir.8NG323400, Pavir.8NG326500, Pavir.8NG328700, Pavir.8NG329300, Pavir.8NG330800, Pavir.8NG331600,
Pavir.8NG333000, Pavir.8NG333800, Pavir.8NG334500, Pavir.8NG335600, Pavir.8NG337800, Pavir.8NG338800, Pavir.8NG340500, Pavir.8NG341700, Pavir.8NG342400, Pavir.8NG342500, Pavir.8NG346500, Pavir.8NG347500, Pavir.8NG347900, Pavir.8NG348900, Pavir.8NG351900, Pavir.8NG352300, Pavir.8NG352700, Pavir.8NG353800, Pavir.8NG353900, Pavir.8NG354500, Pavir.8NG354800, Pavir.8NG355000, Pavir.9KG000500, Pavir.9KG001200, Pavir.9KG001700,
Pavir.9KG002800, Pavir.9KG003400, Pavir.9KG003500, Pavir.9KG005000, Pavir.9KG005600, Pavir.9KG006200, Pavir.9KG007000, Pavir.9KG009000, Pavir.9KG012400, Pavir.9KG014800, Pavir.9KG015400, Pavir.9KG015500, Pavir.9KG016100, Pavir.9KG016200, Pavir.9KG016300, Pavir.9KG017200, Pavir.9KG017300, Pavir.9KG017600, Pavir.9KG018800, Pavir.9KG020400, Pavir.9KG020800, Pavir.9KG022500, Pavir.9KG024500, Pavir.9KG024700, Pavir.9KG025200,
Pavir.9KG025500, Pavir.9KG028400, Pavir.9KG028900, Pavir.9KG029000, Pavir.9KG029100, Pavir.9KG029600, Pavir.9KG030500, Pavir.9KG030800, Pavir.9KG031100, Pavir.9KG031600, Pavir.9KG033800, Pavir.9KG034400, Pavir.9KG034500, Pavir.9KG035100, Pavir.9KG035300, Pavir.9KG035500, Pavir.9KG036800, Pavir.9KG039000, Pavir.9KG039100, Pavir.9KG040300, Pavir.9KG041300, Pavir.9KG042000, Pavir.9KG043200, Pavir.9KG044500, Pavir.9KG045900,
Pavir.9KG046300, Pavir.9KG050100, Pavir.9KG052500, Pavir.9KG052600, Pavir.9KG052800, Pavir.9KG052900, Pavir.9KG053400, Pavir.9KG054700, Pavir.9KG058400, Pavir.9KG058600, Pavir.9KG058700, Pavir.9KG059200, Pavir.9KG059800, Pavir.9KG060500, Pavir.9KG060600, Pavir.9KG061000, Pavir.9KG064500, Pavir.9KG067500, Pavir.9KG068100, Pavir.9KG069000, Pavir.9KG069700, Pavir.9KG071100, Pavir.9KG071800, Pavir.9KG073500, Pavir.9KG074600,
Pavir.9KG074700, Pavir.9KG075100, Pavir.9KG076100, Pavir.9KG076800, Pavir.9KG078200, Pavir.9KG080400, Pavir.9KG081000, Pavir.9KG081600, Pavir.9KG082500, Pavir.9KG085100, Pavir.9KG085900, Pavir.9KG086400, Pavir.9KG086800, Pavir.9KG089400, Pavir.9KG090100, Pavir.9KG090200, Pavir.9KG090400, Pavir.9KG093600, Pavir.9KG094900, Pavir.9KG095700, Pavir.9KG095800, Pavir.9KG097700, Pavir.9KG098700, Pavir.9KG099100, Pavir.9KG101700,
Pavir.9KG103000, Pavir.9KG103900, Pavir.9KG104300, Pavir.9KG104900, Pavir.9KG105600, Pavir.9KG106000, Pavir.9KG106300, Pavir.9KG107300, Pavir.9KG109900, Pavir.9KG110200, Pavir.9KG110400, Pavir.9KG111200, Pavir.9KG115100, Pavir.9KG115300, Pavir.9KG115600, Pavir.9KG115700, Pavir.9KG120300, Pavir.9KG120500, Pavir.9KG121200, Pavir.9KG122500, Pavir.9KG123200, Pavir.9KG128400, Pavir.9KG128800, Pavir.9KG132800, Pavir.9KG132900,
Pavir.9KG133000, Pavir.9KG134800, Pavir.9KG138200, Pavir.9KG139100, Pavir.9KG139900, Pavir.9KG140700, Pavir.9KG144700, Pavir.9KG145100, Pavir.9KG145600, Pavir.9KG145700, Pavir.9KG146400, Pavir.9KG147700, Pavir.9KG148900, Pavir.9KG149900, Pavir.9KG151700, Pavir.9KG155500, Pavir.9KG156500, Pavir.9KG156700, Pavir.9KG158300, Pavir.9KG159100, Pavir.9KG160200, Pavir.9KG160900, Pavir.9KG161200, Pavir.9KG163200, Pavir.9KG166400,
Pavir.9KG167900, Pavir.9KG169000, Pavir.9KG169200, Pavir.9KG169800, Pavir.9KG169900, Pavir.9KG170000, Pavir.9KG170800, Pavir.9KG171600, Pavir.9KG172700, Pavir.9KG173100, Pavir.9KG174200, Pavir.9KG177100, Pavir.9KG177300, Pavir.9KG177400, Pavir.9KG178700, Pavir.9KG182900, Pavir.9KG183000, Pavir.9KG183100, Pavir.9KG184900, Pavir.9KG185000, Pavir.9KG185800, Pavir.9KG185900, Pavir.9KG187300, Pavir.9KG188900, Pavir.9KG189000,
Pavir.9KG189500, Pavir.9KG189800, Pavir.9KG189900, Pavir.9KG190200, Pavir.9KG190500, Pavir.9KG190600, Pavir.9KG193100, Pavir.9KG194600, Pavir.9KG196700, Pavir.9KG197600, Pavir.9KG199400, Pavir.9KG199600, Pavir.9KG200600, Pavir.9KG201500, Pavir.9KG201600, Pavir.9KG201900, Pavir.9KG204100, Pavir.9KG205000, Pavir.9KG205500, Pavir.9KG205600, Pavir.9KG205900, Pavir.9KG206000, Pavir.9KG206700, Pavir.9KG208100, Pavir.9KG208300,
Pavir.9KG211900, Pavir.9KG213200, Pavir.9KG214000, Pavir.9KG214100, Pavir.9KG215100, Pavir.9KG215400, Pavir.9KG218100, Pavir.9KG219100, Pavir.9KG219800, Pavir.9KG221000, Pavir.9KG224400, Pavir.9KG225900, Pavir.9KG226000, Pavir.9KG226200, Pavir.9KG226500, Pavir.9KG227400, Pavir.9KG228100, Pavir.9KG228300, Pavir.9KG229300, Pavir.9KG229600, Pavir.9KG231800, Pavir.9KG232000, Pavir.9KG232400, Pavir.9KG233400, Pavir.9KG233600,
Pavir.9KG233800, Pavir.9KG234100, Pavir.9KG234500, Pavir.9KG234900, Pavir.9KG236600, Pavir.9KG236900, Pavir.9KG237600, Pavir.9KG240000, Pavir.9KG240900, Pavir.9KG242000, Pavir.9KG242400, Pavir.9KG245300, Pavir.9KG247600, Pavir.9KG247700, Pavir.9KG249300, Pavir.9KG250900, Pavir.9KG251500, Pavir.9KG253700, Pavir.9KG254400, Pavir.9KG255200, Pavir.9KG257300, Pavir.9KG260500, Pavir.9KG261500, Pavir.9KG264700, Pavir.9KG267400,
Pavir.9KG267600, Pavir.9KG267800, Pavir.9KG268600, Pavir.9KG269100, Pavir.9KG269500, Pavir.9KG270400, Pavir.9KG272500, Pavir.9KG273100, Pavir.9KG275600, Pavir.9KG275900, Pavir.9KG279000, Pavir.9KG280800, Pavir.9KG283100, Pavir.9KG283400, Pavir.9KG284100, Pavir.9KG284800, Pavir.9KG285500, Pavir.9KG287200, Pavir.9KG287400, Pavir.9KG289000, Pavir.9KG291300, Pavir.9KG293400, Pavir.9KG298200, Pavir.9KG300000, Pavir.9KG300200,
Pavir.9KG302400, Pavir.9KG302600, Pavir.9KG305200, Pavir.9KG306100, Pavir.9KG306800, Pavir.9KG308900, Pavir.9KG312200, Pavir.9KG312800, Pavir.9KG313100, Pavir.9KG314500, Pavir.9KG315300, Pavir.9KG322100, Pavir.9KG322200, Pavir.9KG323900, Pavir.9KG329900, Pavir.9KG330200, Pavir.9KG332100, Pavir.9KG332700, Pavir.9KG332900, Pavir.9KG333000, Pavir.9KG333500, Pavir.9KG334000, Pavir.9KG334600, Pavir.9KG334900, Pavir.9KG338200,
Pavir.9KG339400, Pavir.9KG340200, Pavir.9KG340300, Pavir.9KG341300, Pavir.9KG341600, Pavir.9KG343800, Pavir.9KG345700, Pavir.9KG349900, Pavir.9KG350000, Pavir.9KG352900, Pavir.9KG354700, Pavir.9KG355000, Pavir.9KG356800, Pavir.9KG358200, Pavir.9KG361500, Pavir.9KG361700, Pavir.9KG362600, Pavir.9KG363400, Pavir.9KG365100, Pavir.9KG367600, Pavir.9KG369000, Pavir.9KG370400, Pavir.9KG370900, Pavir.9KG371500, Pavir.9KG372600,
Pavir.9KG372700, Pavir.9KG373100, Pavir.9KG373900, Pavir.9KG376500, Pavir.9KG376800, Pavir.9KG377500, Pavir.9KG378700, Pavir.9KG379200, Pavir.9KG379600, Pavir.9KG383100, Pavir.9KG383800, Pavir.9KG383900, Pavir.9KG384800, Pavir.9KG385100, Pavir.9KG385300, Pavir.9KG385400, Pavir.9KG386200, Pavir.9KG387400, Pavir.9KG388100, Pavir.9KG388600, Pavir.9KG389200, Pavir.9KG392400, Pavir.9KG392600, Pavir.9KG395400, Pavir.9KG395800,
Pavir.9KG396000, Pavir.9KG397700, Pavir.9KG397800, Pavir.9KG398900, Pavir.9KG399100, Pavir.9KG399200, Pavir.9KG399300, Pavir.9KG399600, Pavir.9KG400000, Pavir.9KG402800, Pavir.9KG405500, Pavir.9KG405600, Pavir.9KG406200, Pavir.9KG409800, Pavir.9KG409900, Pavir.9KG410400, Pavir.9KG413200, Pavir.9KG414400, Pavir.9KG414500, Pavir.9KG415000, Pavir.9KG415400, Pavir.9KG415600, Pavir.9KG417000, Pavir.9KG417200, Pavir.9KG417900,
Pavir.9KG418200, Pavir.9KG420400, Pavir.9KG421400, Pavir.9KG422100, Pavir.9KG422900, Pavir.9KG424100, Pavir.9KG427200, Pavir.9KG427300, Pavir.9KG428900, Pavir.9KG430000, Pavir.9KG431000, Pavir.9KG431700, Pavir.9KG432000, Pavir.9KG433600, Pavir.9KG434400, Pavir.9KG436100, Pavir.9KG437700, Pavir.9KG438000, Pavir.9KG439700, Pavir.9KG439900, Pavir.9KG440000, Pavir.9KG441300, Pavir.9KG442200, Pavir.9KG442300, Pavir.9KG443500
